Thyroid hormone biosynthesis in Tyrannus savana

Class: Hormone biosynthesis. Proteins placed by automatic annotation (unreviewed entries).

Member: NAD(P)H oxidase (H2O2-forming) (EC 1.6.3.1). Genes: Duox2 (TYRSAV_R04557, A0A7L0X673)
  NADH + O2 + H(+) = H2O2 + NAD(+) [RHEA:11264]
  NADPH + O2 + H(+) = H2O2 + NADP(+) [RHEA:11260]
